Receptor: AdpR2
Organism: Ovis aries

Ligands in cell-cell communication lists:
ADIPOQ: listed by ConnectomeDB2025; inferred from the human pair; PMID 12802337